Organism: Agrococcus jejuensis. Proteins placed by automatic annotation (unreviewed entries).

Sub-pathway: (R)-pantoate from 3-methyl-2-oxobutanoate
Step 1 of 2: 3-methyl-2-oxobutanoate hydroxymethyltransferase (EC 2.1.2.11). Genes: panB (SAMN04489720_0150, A0A1G7ZX46)
  (6R)-5,10-methylene-5,6,7,8-tetrahydrofolate + 3-methyl-2-oxobutanoate + H2O = 2-dehydropantoate + (6S)-5,6,7,8-tetrahydrofolate [RHEA:11824]
Step 2 of 2: 2-dehydropantoate 2-reductase (EC 1.1.1.169). Genes: SAMN04489720_0491 (A0A1G8AQN2), SAMN04489720_1707 (A0A1G8DN23)
  (R)-pantoate + NADP(+) = 2-dehydropantoate + NADPH + H(+) [RHEA:16233]

Sub-pathway: (R)-pantothenate from (R)-pantoate and beta-alanine
Step 1 of 1: pantoate--beta-alanine ligase (AMP-forming) (EC 6.3.2.1). Genes: panC (SAMN04489720_1125, A0A1G8C174)
  (R)-pantoate + beta-alanine + ATP = (R)-pantothenate + AMP + diphosphate + H(+) [RHEA:10912]

Pathway: (R)-pantothenate biosynthesis (cofactor biosynthesis) in Agrococcus jejuensis.
